Regulation of lipolysis in adipocytes - Panthera tigris altaica (Amur tiger)
KEGG pathway ptg04923
Organism: Panthera tigris altaica (Amur tiger) (Eukaryotes > Animals > Mammals > Carnivora)
Projected from a reference pathway through KEGG orthologs, so not all of it need apply to this organism.
Class: Organismal Systems > Endocrine system

Lipolysis in adipocytes, the hydrolysis of triacylglycerol (TAG) to release fatty acids (FAs) and glycerol for use by other organs as energy substrates, is a unique function of white adipose tissue. Lipolysis is under tight hormonal control. During fasting, catecholamines, by binding to Gs-coupled-adrenergic receptors (-AR), activate adenylate cyclase (AC) to increase cAMP and activate protein kinase A (PKA). PKA phosphorylates target protein such as hormone-sensitive lipase (HSL) and perilipin 1 (PLIN). PLIN phosphorylation is a key event in the sequential activation of TAG hydrolysis involving adipose triglyceride lipase (ATGL), HSL, and monoglyceride lipase (MGL). During the fed state, insulin, through activation of phosphodiesterase-3B (PDE-3B), inhibits catecholamine-induced lipolysis via the degradation of cAMP.

## Interactions and regulation (reference wiring, genes placed by orthology)
- Key: -> activation, -| inhibition, => induced expression, =| repressed expression, --- binding, -+- dissociation, ..> indirect effect, -/- lost interaction, ... state change.
- Corticosterone => PNPLA2 (indirect effect)
- PNPLA2 --- ABHD5
- TSHB/CGA -> TSHR
- TSHR -> GNAS
- GNAS -> ADCY1 group (ADCY1, ADCY2, ADCY4, ADCY5, ADCY6, ADCY7, ADCY8, ADCY9)
- ADCY1 group -> 3',5'-Cyclic AMP
- 3',5'-Cyclic AMP -> PRKACA/PRKACB
- PRKACA/PRKACB -> PLIN1; LIPE (phosphorylation)
- L-Adrenaline -> ADRB2/ADRB3
- ADRB2/ADRB3 -> GNAS
- L-Noradrenaline -> ADRB2/ADRB3
- CIDEC --- PLIN1
- FABP4/FABP9 --- Fatty acid
- 3',5'-Cyclic GMP -> PRKG1/PRKG2
- PRKG1/PRKG2 -> PLIN1; LIPE (phosphorylation)
- INSR -> IRS1/IRS4/102952104 [IRS3]
- INSR -> PLA2G16 (indirect effect)
- INSR =| PNPLA2 (indirect effect)
- PLA2G16 -> Arachidonate
- IRS1/IRS4/102952104 [IRS3] -> PIK3CD group (PIK3CD, PIK3CA, PIK3CB, PIK3R3, PIK3R1, PIK3R2)
- PIK3CD group -> AKT3/AKT2 (indirect effect)
- AKT3/AKT2 -> PDE3B
- Adenosine -> ADORA1
- ADORA1 -> GNAI1/GNAI3/GNAI2
- GNAI1/GNAI3/GNAI2 -| ADCY1 group
- Prostaglandin E2 -> PTGER3
- PTGER3 -> GNAI1/GNAI3/GNAI2
- NPY -> NPY1R
- NPY1R -> GNAI1/GNAI3/GNAI2

## Genes
- TSHB (102951543): thyroid stimulating hormone beta [K05251]
- CGA (102954911): glycoprotein hormones, alpha polypeptide [K08522]
- TSHR (102962400): thyroid stimulating hormone receptor [K04249]
- ADRB2 (102963049): adrenoceptor beta 2 [K04142]
- ADRB3 (102962125): adrenoceptor beta 3 [K04143]
- GNAS (102964541): GNAS complex locus [K04632]
- ADCY1 (102961712): adenylate cyclase 1 [K08041; EC 4.6.1.1]
- ADCY2 (102949732): adenylate cyclase 2 [K08042; EC 4.6.1.1]
- ADCY4 (102965866): adenylate cyclase 4 [K08044; EC 4.6.1.1]
- ADCY5 (102969833): adenylate cyclase 5 [K08045; EC 4.6.1.1]
- ADCY6 (102949044): adenylate cyclase 6 [K08046; EC 4.6.1.1]
- ADCY7 (102972917): adenylate cyclase 7 [K08047; EC 4.6.1.1]
- ADCY8 (102948581): adenylate cyclase 8 [K08048; EC 4.6.1.1]
- ADCY9 (102969003): adenylate cyclase 9 [K08049; EC 4.6.1.1]
- PRKACA (102948983): protein kinase cAMP-activated catalytic subunit alpha [K04345; EC 2.7.11.11]
- PRKACB (102972158): protein kinase cAMP-activated catalytic subunit beta [K04345; EC 2.7.11.11]
- NPPA (102969166): natriuretic peptide A [K12334]
- PRKG1 (102969150): protein kinase, cGMP-dependent, type I [K07376; EC 2.7.11.12]
- PRKG2 (102949245): protein kinase, cGMP-dependent, type II [K19477; EC 2.7.11.12]
- PLIN1 (102962899): perilipin 1 [K08768]
- CIDEC (102967550): cell death inducing DFFA like effector c [K25878]
- LIPE (102952452): lipase E, hormone sensitive type [K07188; EC 3.1.1.79]
- PNPLA2 (102955281): patatin like phospholipase domain containing 2 [K16816; EC 3.1.1.3]
- ABHD5 (102970520): abhydrolase domain containing 5 [K13699; EC 2.3.1.51]
- MGLL (102967666): monoglyceride lipase [K01054; EC 3.1.1.23]
- FABP4 (102956032): fatty acid binding protein 4 [K08753]
- FABP9 (102956319): fatty acid binding protein 9 [K08753]
- AQP7 (102972052): aquaporin 7 [K08771]
- INSR (102967156): insulin receptor [K04527; EC 2.7.10.1]
- IRS1 (102965599): insulin receptor substrate 1 [K16172]
- 102952104: uncharacterized LOC102952104 [K17445]
- IRS4 (102952189): insulin receptor substrate 4 [K17446]
- PIK3CD (102953082): phosphatidylinositol-4,5-bisphosphate 3-kinase catalytic subunit delta [K00922; EC 2.7.1.153]
- PIK3CA (102965070): phosphatidylinositol-4,5-bisphosphate 3-kinase catalytic subunit alpha [K00922; EC 2.7.1.153]
- PIK3CB (102972487): phosphatidylinositol-4,5-bisphosphate 3-kinase catalytic subunit beta [K00922; EC 2.7.1.153]
- PIK3R3 (102949853): phosphoinositide-3-kinase regulatory subunit 3 [K02649]
- PIK3R1 (102952993): phosphoinositide-3-kinase regulatory subunit 1 [K02649]
- PIK3R2 (102967709): phosphoinositide-3-kinase regulatory subunit 2 [K02649]
- AKT3 (102952603): AKT serine/threonine kinase 3 [K04456; EC 2.7.11.1]
- AKT2 (102954757): AKT serine/threonine kinase 2 [K04456; EC 2.7.11.1]
- PDE3B (102966458): phosphodiesterase 3B [K13296; EC 3.1.4.17]
- PLA2G16 (102962180): HRAS-like suppressor 3 [K16817; EC 3.1.1.32, 3.1.1.4]
- PTGS1 (102964670): prostaglandin-endoperoxide synthase 1 [K00509; EC 1.14.99.1]
- PTGS2 (102948685): prostaglandin-endoperoxide synthase 2 [K11987; EC 1.14.99.1]
- ADORA1 (102954668): adenosine A1 receptor [K04265]
- PTGER3 (102951795): prostaglandin E receptor 3 [K04260]
- NPY (102962372): neuropeptide Y [K05232]
- NPY1R (102952646): neuropeptide Y receptor Y1 [K04204]
- GNAI1 (102954501): G protein subunit alpha i1 [K04630]
- GNAI3 (102951159): G protein subunit alpha i3 [K04630]
- GNAI2 (102962946): G protein subunit alpha i2 [K04630]

## Compounds on the reference map, across all species
AMP; Glycerol; Fatty acid; Diacylglycerol; Adenosine; Arachidonate; Triacylglycerol; L-Noradrenaline; 3',5'-Cyclic AMP; Prostaglandin E2; L-Adrenaline; 3',5'-Cyclic GMP; 1-Acylglycerol; Corticosterone

## Related pathways
- Glycerolipid metabolism; Arachidonic acid metabolism; cGMP-PKG signaling pathway; cAMP signaling pathway; Insulin signaling pathway
